N-glycan degradation in Fonsecaea pedrosoi CBS 271.37

Class: Glycan metabolism. Proteins placed by automatic annotation (unreviewed entries).

Other members. Genes: Z517_07036 (A0A0D2DRB6), Z517_02984 (A0A0D2GRX3)
